MapMan bin: RNA processing > mRNA silencing > miRNA pathway
Species: Zostera marina
Database: MapMan bin assignment (PLAZA 5.0)
Identifier: 16.9.2
Parent bin: RNA processing > mRNA silencing
Child terms with annotated genes: RNA processing > mRNA silencing > miRNA pathway > DCL1-HYL1 miRNA biogenesis complex (4); RNA processing > mRNA silencing > miRNA pathway > pri-miRNA-DCL1 association factor (DAWDLE) (1); RNA processing > mRNA silencing > miRNA pathway > pri-miRNA recruitment factor (STV1) (2); RNA processing > mRNA silencing > miRNA pathway > HYL1-interacting scaffold factor (CARP9) (2); RNA processing > mRNA silencing > miRNA pathway > miRNA nuclear export factor (HASTY) (1); RNA processing > mRNA silencing > miRNA pathway > miRNA nuclease (SDN1) (1); RNA processing > mRNA silencing > miRNA pathway > miRNA recruiting factor (AGO1/AGO10) (2); RNA processing > mRNA silencing > miRNA pathway > AGO1-regulatory protein (SQN) (1); RNA processing > mRNA silencing > miRNA pathway > miRNA uridylation and cytidylation (3)

RNA processing > mRNA silencing > miRNA pathway > DCL1-HYL1 miRNA biogenesis complex (4):
Zosma06g26920, Zosma04g07860, Zosma06g07260, Zosma06g28230

RNA processing > mRNA silencing > miRNA pathway > pri-miRNA-DCL1 association factor (DAWDLE) (1):
- Zosma05g18500

RNA processing > mRNA silencing > miRNA pathway > pri-miRNA recruitment factor (STV1) (2):
Zosma06g24470, Zosma02g18990

RNA processing > mRNA silencing > miRNA pathway > HYL1-interacting scaffold factor (CARP9) (2):
Zosma01g08960 Zosma01g07280

RNA processing > mRNA silencing > miRNA pathway > miRNA nuclear export factor (HASTY) (1):
- Zosma03g14740

RNA processing > mRNA silencing > miRNA pathway > miRNA nuclease (SDN1) (1):
Zosma04g24590

RNA processing > mRNA silencing > miRNA pathway > miRNA recruiting factor (AGO1/AGO10) (2):
Zosma05g17930 Zosma06g05000

RNA processing > mRNA silencing > miRNA pathway > AGO1-regulatory protein (SQN) (1):
- Zosma01g29380

RNA processing > mRNA silencing > miRNA pathway > miRNA uridylation and cytidylation (3):
Zosma02g06100, Zosma03g20690, Zosma04g15350
